Biotin biosynthesis in Pseudonocardia bannensis

Class: Cofactor biosynthesis. Proteins placed by automatic annotation (unreviewed entries).

Sub-pathway: 7,8-diaminononanoate from 8-amino-7-oxononanoate (SAM route)
Step 1 of 1: adenosylmethionine--8-amino-7-oxononanoate transaminase (EC 2.6.1.62). Genes: bioA (HF519_28485, A0A848DRD6)
  (8S)-8-amino-7-oxononanoate + S-adenosyl-L-methionine = S-adenosyl-4-methylsulfanyl-2-oxobutanoate + (7R,8S)-7,8-diammoniononanoate [RHEA:16861]

Sub-pathway: biotin from 7,8-diaminononanoate
Step 1 of 2: dethiobiotin synthase (EC 6.3.3.3). Genes: bioD (HF519_14765, A0A848DJD1)
  (7R,8S)-7,8-diammoniononanoate + CO2 + ATP = (4R,5S)-dethiobiotin + ADP + phosphate + 3 H(+) [RHEA:15805]
Step 2 of 2: biotin synthase (EC 2.8.1.6). Genes: bioB (HF519_14760, A0A848DK14)
  (4R,5S)-dethiobiotin + (sulfur carrier)-SH + 2 reduced [2Fe-2S]-[ferredoxin] + 2 S-adenosyl-L-methionine = (sulfur carrier)-H + biotin + 2 5'-deoxyadenosine + 2 L-methionine + 2 oxidized [2Fe-2S]-[ferredoxin] [RHEA:22060]
